Organism: Rattus norvegicus (translated from human by orthology)

Regulation collected from pathway and interaction resources:
Epas1 regulates transcription of [this gene product] [PAZAR; PMID 20061373]

Target: A6HA10
Identifier: A6HA10